Sulfate assimilation in Pseudoatta argentina

Class: Sulfur metabolism. Proteins placed by automatic annotation (unreviewed entries).

Member: sulfate adenylyltransferase (EC 2.7.7.4). Genes: Papss_1 (G6Z78_0002388, A0A836EPC9), Papss_0 (G6Z78_0007151, A0A836FX37)
  sulfate + ATP + H(+) = adenosine 5'-phosphosulfate + diphosphate [RHEA:18133]
